Butanoate metabolism in unclassified Prevotellaceae (metagenomic species pangenome msp_1834)
Subsystem of Gut microbiome atlas model msp_1834, a genome-scale metabolic model of unclassified Prevotellaceae (metagenomic species pangenome msp_1834). It holds 8 reactions.
The model file names no subsystems; reactions are grouped by the subsystem or pathway that their identifiers have in BiGG, VMH, KEGG or MetaCyc, so a group may be only a fragment of its pathway.

- Phosphate + H+ + Butyryl-CoA <=> CoA + Butanoylphosphate in the cytosol. Butanoyl-CoA:orthophosphate butanoyltransferase (EC 2.3.1.19), no gene assigned.
- ADP + Butanoylphosphate => ATP + H+ + Butyrate in the cytosol. ATP:butyrate 1-phosphotransferase (EC 2.7.2.7), no gene assigned.
- NADH + H+ + 4-Oxobutanoate => NAD + 4-Hydroxybutanoate in the cytosol. 4-Hydroxybutanoate:NAD+ oxidoreductase (EC 1.1.1.61), no gene assigned.
- Acetyl-CoA + 4-Hydroxybutanoate <=> Acetate + 4-Hydroxybutyryl-CoA in the cytosol. acetyl-CoA: 4-hydroxybutanoate CoA transferase (EC 2.8.3.-), no gene assigned.
- Acetate + Butyryl-CoA => Acetyl-CoA + Butyrate in the cytosol. Butanoyl-CoA:acetate CoA-transferase (EC 2.8.3.8), no gene assigned.
- 4-Hydroxybutyryl-CoA <=> H2O + 3-Butenoyl-CoA in the cytosol. 4-hydroxybutyryl-CoA dehydratase (EC 4.2.1.120), no gene assigned.
- 3-Butenoyl-CoA <=> Crotonyl-CoA in the cytosol. Vinylacetyl-CoA delta3-delta2-isomerase (EC 5.3.3.3), no gene assigned.
- NADH + H+ + ACTN => NAD + (S,S)-2,3-Butanediol in the cytosol. (S,S)-Butane-2,3-diol:NAD+ oxidoreductase (EC 1.1.1.76), no gene assigned.